Organism: Carpinus fangiana
Source: MapMan bin assignment (PLAZA 5.0)

Genes assigned to this bin (2):
- Cfa010439
- Cfa010256

MapMan bin: RNA processing > mRNA silencing > miRNA pathway > DCL1-HYL1 miRNA biogenesis complex > component SERRATE
Identifier: 16.9.2.1.3
Parent bin: RNA processing > mRNA silencing > miRNA pathway > DCL1-HYL1 miRNA biogenesis complex
